Gut microbiome atlas model msp_1302: Reactions with no subsystem (part 2 of 2)
Organism: unclassified Clostridiales 5 (metagenomic species pangenome msp_1302)
385 reactions.

202. rxn06760, EC 3.2.1.18
   H2O + GD1a -> Neu5Ac + GM1  (cytosol)

203. D-Galactosyl-N-acetyl-D-galactosaminyl-(N-acetylneuraminyl)-D-, EC 3.2.1.23
   H2O + GM1 -> Galactose + GM2  (cytosol)

204. rxn06752, EC 3.2.1.18
   H2O + GM2 -> Neu5Ac + GA2  (cytosol)

205. Formate acetyltransferase-glycine, EC 1.97.1.4
   S-Adenosyl-L-methionine + Dihydroflavodoxin + [Formate C-acetyltransferase]-glycine <-> L-Methionine + 5'-Deoxyadenosine + Flavodoxin semiquinone + [Formate C-acetyltransferase]-glycin-2-yl radical  (cytosol)

206. Cyanoglycoside glucohydrolase, EC 3.2.1.21
   H2O + Cyanoglycoside -> D-Glucose + Cyanohydrin  (cytosol)

207. rxn06889, EC 1.1.1.1
   cis-3-Chloro-2-propene-1-ol -> 2 H+ + cis-3-Chloroallyl aldehyde  (cytosol)

208. Formyl-L-methionyl peptide amidohydrolase, EC 3.5.1.88
   H2O + Formyl-L-methionyl peptide <-> Formate + H+ + Methionyl peptide  (cytosol)

209. rubredoxin:superoxide oxidoreductase, EC 1.15.1.2
   2 H+ + O2- + Reduced rubredoxin <-> H2O2 + Oxidized rubredoxin  (cytosol)

210. rxn07056, EC 3.5.1.1, 3.5.1.2, 3.5.1.3, 3.5.1.4, 3.5.1.5, 3.5.1.6, 3.5.1.12, 3.5.1.19, 3.5.1.20, 3.5.1.29, 3.5.1.30, 3.5.1.35, 3.5.1.38, 3.5.1.42, 3.5.1.43, 3.5.1.44
   H2O + Amide -> NH3 + Carboxylic acid  (cytosol)

211. 3-oxoacyl-[acyl-carrier-protein] reductase (n-C4:0), EC 1.1.1.100
   NADPH + H+ + Acetoacetyl-ACP -> NADP + (R)-3-Hydroxyacyl-[acyl-carrier protein]  (cytosol)

212. 3-oxoacyl-[acyl-carrier-protein] synthase (n-C12:1), EC 2.3.1.41
   H+ + Malonyl-acyl-carrierprotein- + cis-dec-3-enoyl-[acyl-carrier protein] -> CO2 + ACP + 3-oxo-cis-dodec-5-enoyl-[acyl-carrier protein]  (cytosol)

213. 1-tetradec-7-enoyl-sn-glycerol 3-phosphate O-acyltransferase (n-C14:1), EC 2.3.1.51
   Tetradecenoyl-ACP + 1-tetradec-7-enoyl-sn-glycerol 3-phosphate <-> ACP + 1,2-ditetradec-7-enoyl-sn-glycerol 3-phosphate  (cytosol)

214. 1-octadec-7-enoyl-sn-glycerol 3-phosphate O-acyltransferase (n-C18:1), EC 2.3.1.51
   Octadecenoyl-ACP + 1-octadec-11-enoyl-sn-glycerol 3-phosphate <-> ACP + 1,2-dioctadec-11-enoyl-sn-glycerol 3-phosphate  (cytosol)

215. glycerol-3-phosphate acyltransferase (C14:1), EC 2.3.1.15
   Glycerol-3-phosphate + Tetradecenoyl-ACP <-> ACP + 1-tetradec-7-enoyl-sn-glycerol 3-phosphate  (cytosol)

216. glycerol-3-phosphate acyltransferase (C18:1), EC 2.3.1.15
   Glycerol-3-phosphate + Octadecenoyl-ACP <-> ACP + 1-octadec-11-enoyl-sn-glycerol 3-phosphate  (cytosol)

217. b-ketoacyl synthetase (Iso-C13:0), EC 2.3.1.41
   6 NADPH + 9 H+ + 3 Malonyl-acyl-carrierprotein- + Iso-C7:0 ACP <-> 3 H2O + 6 NADP + 3 CO2 + 3 ACP + Iso-C13:0 ACP  (cytosol)

218. b-ketoacyl synthetase (Iso-C14:0), EC 2.3.1.41
   8 NADPH + 12 H+ + 4 Malonyl-acyl-carrierprotein- + Iso-C6:0 ACP <-> 4 H2O + 8 NADP + 4 CO2 + 4 ACP + Iso-C14:0 ACP  (cytosol)

219. b-ketoacyl synthetase (Iso-C15:0), EC 2.3.1.41
   8 NADPH + 12 H+ + 4 Malonyl-acyl-carrierprotein- + Iso-C7:0 ACP <-> 4 H2O + 8 NADP + 4 CO2 + 4 ACP + iso-C15:0 ACP  (cytosol)

220. b-ketoacyl synthetase (C15:0), EC 2.3.1.41
   10 NADPH + 15 H+ + 5 Malonyl-acyl-carrierprotein- + Fatty Acid (n-C5:0 ACP) <-> 5 H2O + 10 NADP + 5 CO2 + 5 ACP + pentadecanoyl-ACP (n-C15:0ACP)  (cytosol)

221. b-ketoacyl synthetase (Iso-C16:0), EC 2.3.1.41
   10 NADPH + 15 H+ + 5 Malonyl-acyl-carrierprotein- + Iso-C6:0 ACP <-> 5 H2O + 10 NADP + 5 CO2 + 5 ACP + Iso-C16:0 ACP  (cytosol)

222. b-ketoacyl synthetase (Iso-C17:0), EC 2.3.1.41
   10 NADPH + 15 H+ + 5 Malonyl-acyl-carrierprotein- + Iso-C7:0 ACP <-> 5 H2O + 10 NADP + 5 CO2 + 5 ACP + Iso-C17:0 ACP  (cytosol)

223. b-ketoacyl synthetase (C17:0), EC 2.3.1.41
   12 NADPH + 18 H+ + 6 Malonyl-acyl-carrierprotein- + Fatty Acid (n-C5:0 ACP) <-> 6 H2O + 12 NADP + 6 CO2 + 6 ACP + heptadecanoyl-ACP (n-C17:0ACP)  (cytosol)

224. Lysophospholipase L1 (2-acylglycerophosphotidate, n-C18:1) (periplasm), EC 3.1.1.5
   H2O + 1-octadec-11-enoyl-sn-glycerol 3-phosphate -> H+ + Glycerol-3-phosphate + octadecenoate  (cytosol)

225. glycerol-3-phosphate acyltransferase (C12:0), EC 2.3.1.15
   Glycerol-3-phosphate + Dodecanoyl-ACP -> ACP + 1-dodecanoyl-sn-glycerol 3-phosphate  (cytosol)

226. 1-tetradecanoyl-sn-glycerol 3-phosphate O-acyltransferase (n-C12:0), EC 2.3.1.51
   Dodecanoyl-ACP + 1-dodecanoyl-sn-glycerol 3-phosphate -> ACP + 1,2-didodecanoyl-sn-glycerol 3-phosphate  (cytosol)

227. Lysophospholipase L1 (2-acylglycerophosphotidate, n-C12:0) (periplasm), EC 3.1.1.5
   H2O + 1-dodecanoyl-sn-glycerol 3-phosphate -> H+ + Glycerol-3-phosphate + ddca  (cytosol)

228. glycerol-3-phosphate acyltransferase (C14:0), EC 2.3.1.15
   Glycerol-3-phosphate + Myristoyl-ACP -> ACP + 1-tetradecanoyl-sn-glycerol 3-phosphate  (cytosol)

229. 1-tetradecanoyl-sn-glycerol 3-phosphate O-acyltransferase (n-C14:0), EC 2.3.1.51
   Myristoyl-ACP + 1-tetradecanoyl-sn-glycerol 3-phosphate -> ACP + 1,2-ditetradecanoyl-sn-glycerol 3-phosphate  (cytosol)

230. Lysophospholipase L1 (2-acylglycerophosphotidate, n-C14:0) (periplasm), EC 3.1.1.5
   H2O + 1-tetradecanoyl-sn-glycerol 3-phosphate -> H+ + Glycerol-3-phosphate + Myristic acid  (cytosol)

231. glycerol-3-phosphate acyltransferase (C16:0), EC 2.3.1.15
   Glycerol-3-phosphate + Palmitoyl-ACP -> ACP + 1-hexadecanoyl-sn-glycerol 3-phosphate  (cytosol)

232. 1-hexadecanoyl-sn-glycerol 3-phosphate O-acyltransferase (n-C16:0), EC 2.3.1.51
   Palmitoyl-ACP + 1-hexadecanoyl-sn-glycerol 3-phosphate -> ACP + 1,2-dihexadecanoyl-sn-glycerol 3-phosphate  (cytosol)

233. Lysophospholipase L1 (2-acylglycerophosphotidate, n-C16:0) (periplasm), EC 3.1.1.5
   H2O + 1-hexadecanoyl-sn-glycerol 3-phosphate -> H+ + Glycerol-3-phosphate + Palmitate  (cytosol)

234. glycerol-3-phosphate acyltransferase (C16:1), EC 2.3.1.15
   Glycerol-3-phosphate + Hexadecenoyl-ACP -> ACP + 1-hexadec-9-enoyl-sn-glycerol 3-phosphate  (cytosol)

235. 1-hexadec-7-enoyl-sn-glycerol 3-phosphate O-acyltransferase (n-C16:1), EC 2.3.1.51
   Hexadecenoyl-ACP + 1-hexadec-9-enoyl-sn-glycerol 3-phosphate -> ACP + 1,2-dihexadec-9-enoyl-sn-glycerol 3-phosphate  (cytosol)

236. Lysophospholipase L1 (2-acylglycerophosphotidate, n-C16:1) (periplasm), EC 3.1.1.5
   H2O + 1-hexadec-9-enoyl-sn-glycerol 3-phosphate -> H+ + Glycerol-3-phosphate + hexadecenoate  (cytosol)

237. glycerol-3-phosphate acyltransferase (C18:0), EC 2.3.1.15
   Glycerol-3-phosphate + Octadecanoyl-ACP -> ACP + 1-octadecanoyl-sn-glycerol 3-phosphate  (cytosol)

238. 1-octadecanoyl-sn-glycerol 3-phosphate O-acyltransferase (n-C18:0), EC 2.3.1.51
   Octadecanoyl-ACP + 1-octadecanoyl-sn-glycerol 3-phosphate -> ACP + 1,2-dioctadecanoyl-sn-glycerol 3-phosphate  (cytosol)

239. Lysophospholipase L1 (2-acylglycerophosphotidate, n-C18:0) (periplasm), EC 3.1.1.5
   H2O + 1-octadecanoyl-sn-glycerol 3-phosphate -> H+ + Glycerol-3-phosphate + ocdca  (cytosol)

240. Phosphatidylglycerol synthase (n-C12:0), EC 2.7.8.5
   Glycerol-3-phosphate + CDP-1,2-didodecanoylglycerol <-> CMP + Phosphatidylglycerophosphate didodecanoyl  (cytosol)

241. Phosphatidylglycerol synthase (n-C14:0), EC 2.7.8.5
   Glycerol-3-phosphate + CDP-1,2-ditetradecanoylglycerol <-> CMP + Phosphatidylglycerophosphate ditetradecanoyl  (cytosol)

242. Phosphatidylglycerol synthase (n-C14:1), EC 2.7.8.5
   Glycerol-3-phosphate + CDP-1,2-ditetradec-7-enoylglycerol <-> CMP + Phosphatidylglycerophosphate ditetradec-7-enoyl  (cytosol)

243. Phosphatidylglycerol synthase (n-C16:0), EC 2.7.8.5
   Glycerol-3-phosphate + CDP-1,2-dihexadecanoylglycerol -> CMP + Phosphatidylglycerophosphate dihexadecanoyl  (cytosol)

244. Phosphatidylglycerol synthase (n-C16:1), EC 2.7.8.5
   Glycerol-3-phosphate + CDP-1,2-dihexadec-9-enoylglycerol <-> CMP + Phosphatidylglycerophosphate dihexadec-9-enoyl  (cytosol)

245. Phosphatidylglycerol synthase (n-C18:0), EC 2.7.8.5
   Glycerol-3-phosphate + CDP-1,2-dioctadecanoylglycerol <-> CMP + Phosphatidylglycerophosphate dioctadecanoyl  (cytosol)

246. Phosphatidylglycerol synthase (n-C18:1), EC 2.7.8.5
   Glycerol-3-phosphate + CDP-1,2-dioctadec-11-enoylglycerol <-> CMP + Phosphatidylglycerophosphate dioctadec-11-enoyl  (cytosol)

247. palmitoyl-glycerol-3-phosphate O-acyltransferase, EC 2.3.1.15
   Glycerol-3-phosphate + Palmitoyl-CoA -> CoA + 1-hexadecanoyl-sn-glycerol 3-phosphate  (cytosol)

248. palmitoyl-1-acylglycerol-3-phosphate O-acyltransferase, EC 2.3.1.51
   Palmitoyl-CoA + 1-hexadecanoyl-sn-glycerol 3-phosphate -> CoA + 1,2-dihexadecanoyl-sn-glycerol 3-phosphate  (cytosol)

249. myristoyl-glycerol-3-phosphate O-acyltransferase, EC 2.3.1.15
   Glycerol-3-phosphate + Myristoyl-CoA -> CoA + 1-tetradecanoyl-sn-glycerol 3-phosphate  (cytosol)

250. myristoyl-1-acylglycerol-3-phosphate O-acyltransferase, EC 2.3.1.51
   Myristoyl-CoA + 1-tetradecanoyl-sn-glycerol 3-phosphate -> CoA + 1,2-ditetradecanoyl-sn-glycerol 3-phosphate  (cytosol)

251. isoheptadecanoyl-CDPdiacylglycerol:sn-glycerol-3-phosphate 3-phosphatidyltransferase, EC 2.7.8.5
   Glycerol-3-phosphate + CDP-1,2-diisoheptadecanoylglycerol -> CMP + Diisoheptadecanoylphosphatidylglycerophosphate  (cytosol)

252. anteisoheptadecanoyl-CDPdiacylglycerol:sn-glycerol-3-phosphate 3-phosphatidyltransferase, EC 2.7.8.5
   Glycerol-3-phosphate + CDP-1,2-dianteisoheptadecanoylglycerol -> CMP + Dianteisoheptadecanoylphosphatidylglycerophosphate  (cytosol)

253. isotetradecanoyl-CDPdiacylglycerol:sn-glycerol-3-phosphate 3-phosphatidyltransferase, EC 2.7.8.5
   Glycerol-3-phosphate + CDP-1,2-diisotetradecanoylglycerol -> CMP + Diisotetradecanoylphosphatidylglycerophosphate  (cytosol)

254. isopentadecanoyl-CDPdiacylglycerol:sn-glycerol-3-phosphate 3-phosphatidyltransferase, EC 2.7.8.5
   Glycerol-3-phosphate + CDP-1,2-diisopentadecanoylglycerol -> CMP + Diisopentadecanoylphosphatidylglycerophosphate  (cytosol)

255. anteisopentadecanoyl-CDPdiacylglycerol:sn-glycerol-3-phosphate 3-phosphatidyltransferase, EC 2.7.8.5
   Glycerol-3-phosphate + CDP-1,2-dianteisopentadecanoylglycerol -> CMP + Dianteisopentadecanoylphosphatidylglycerophosphate  (cytosol)

256. isohexadecanoyl-CDPdiacylglycerol:sn-glycerol-3-phosphate 3-phosphatidyltransferase, EC 2.7.8.5
   Glycerol-3-phosphate + CDP-1,2-diisohexadecanoylglycerol -> CMP + Diisohexadecanoylphosphatidylglycerophosphate  (cytosol)

257. fatty-acid-CoA ligase (dodecanoate transport via vectoral Co-A coupling), EC 6.2.1.3
   ATP + CoA + H+ + ddca -> PPi + AMP + Lauroyl-CoA  (cytosol)

258. Lysophospholipase L1 (2-acylglycerophosphotidate, n-C14:1) (periplasm), EC 3.1.1.5
   H2O + 1-tetradec-7-enoyl-sn-glycerol 3-phosphate -> H+ + Glycerol-3-phosphate + tetradecenoate  (cytosol)

259. fatty-acid-CoA ligase (tetradecenoate transport via vectoral Co-A coupling), EC 6.2.1.3
   ATP + CoA + H+ + tetradecenoate -> PPi + AMP + Tetradecenoyl-CoA  (cytosol)

260. 3-oxoacyl-[acyl-carrier-protein] reductase (n-C12:1), EC 1.1.1.100
   NADPH + H+ + 3-oxo-cis-dodec-5-enoyl-[acyl-carrier protein] -> NADP + (R)-3-hydroxy-cis-dodec-5-enoyl-[acyl-carrier protein]  (cytosol)

261. 3-oxoacyl-[acyl-carrier-protein] synthase (n-C14:1), EC 2.3.1.41
   H+ + Malonyl-acyl-carrierprotein- + cis-dodec-5-enoyl-[acyl-carrier protein] -> CO2 + ACP + 3-oxo-cis-myristol-7-eoyl-[acyl-carrier protein]  (cytosol)

262. 3-oxoacyl-[acyl-carrier-protein] reductase (n-C14:1), EC 1.1.1.100
   NADPH + H+ + 3-oxo-cis-myristol-7-eoyl-[acyl-carrier protein] -> NADP + (R)-3-hydroxy-cis-myristol-7-eoyl-[acyl-carrier protein]  (cytosol)

263. 3-oxoacyl-[acyl-carrier-protein] synthase (n-C16:1), EC 2.3.1.41
   H+ + Malonyl-acyl-carrierprotein- + Tetradecenoyl-ACP -> CO2 + ACP + 3-oxo-cis-palm-9-eoyl-[acyl-carrier protein]  (cytosol)

264. 3-oxoacyl-[acyl-carrier-protein] reductase (n-C16:1), EC 1.1.1.100
   NADPH + H+ + 3-oxo-cis-palm-9-eoyl-[acyl-carrier protein] -> NADP + (R)-3-hydroxy-cis-palm-9-eoyl-[acyl-carrier protein]  (cytosol)

265. 3-oxoacyl-[acyl-carrier-protein] synthase (n-C18:0), EC 2.3.1.41
   H+ + Malonyl-acyl-carrierprotein- + Palmitoyl-ACP -> CO2 + ACP + 3-Oxooctadecanoyl-[acyl-carrier protein]  (cytosol)

266. 3-oxoacyl-[acyl-carrier-protein] reductase (n-C18:0), EC 1.1.1.100
   NADPH + H+ + 3-Oxooctadecanoyl-[acyl-carrier protein] -> NADP + R-3-Hydroxyoctadecanoyl-acyl-carrierprotein-  (cytosol)

267. 3-oxoacyl-[acyl-carrier-protein] synthase (n-C18:1), EC 2.3.1.41
   H+ + Malonyl-acyl-carrierprotein- + Hexadecenoyl-ACP -> CO2 + ACP + 3-oxo-cis-vacc-11-enoyl-[acyl-carrier protein]  (cytosol)

268. 3-oxoacyl-[acyl-carrier-protein] reductase (n-C18:1), EC 1.1.1.100
   NADPH + H+ + 3-oxo-cis-vacc-11-enoyl-[acyl-carrier protein] -> NADP + (R)-3-hydroxy-cis-vacc-11-enoyl-[acyl-carrier protein]  (cytosol)

269. cyclopropane fatty acid synthase (Phosphatidylglycerol, n-C16:0), EC 2.1.1.79
   2 S-Adenosyl-L-methionine + Phosphatidylglycerol dihexadec-9-enoyl -> 2 S-Adenosyl-homocysteine + 2 H+ + cyclopropane phosphatidylglycerol dihexadec-9,10-cyclo-anoyl  (cytosol)

270. cyclopropane fatty acid synthase (Phosphatidylglycerol, n-C18:0), EC 2.1.1.79
   2 S-Adenosyl-L-methionine + Phosphatidylglycerol dioctadec-11-enoyl -> 2 S-Adenosyl-homocysteine + 2 H+ + cyclopropane phosphatidylglycerol dioctadec-11,12-cyclo-anoyl  (cytosol)

271. diacylglycerol kinase (n-C12:0), EC 2.7.1.107
   ATP + 1,2-Diacyl-sn-glycerol didodecanoyl -> ADP + 1,2-didodecanoyl-sn-glycerol 3-phosphate  (cytosol)

272. diacylglycerol kinase (n-C14:0), EC 2.7.1.107
   ATP + 1,2-Diacyl-sn-glycerol ditetradecanoyl -> ADP + 1,2-ditetradecanoyl-sn-glycerol 3-phosphate  (cytosol)

273. diacylglycerol kinase (n-C14:1), EC 2.7.1.107
   ATP + 1,2-Diacyl-sn-glycerol ditetradec-7-enoyl -> ADP + 1,2-ditetradec-7-enoyl-sn-glycerol 3-phosphate  (cytosol)

274. diacylglycerol kinase (n-C16:0), EC 2.7.1.107
   ATP + 1,2-Diacyl-sn-glycerol dihexadecanoyl -> ADP + 1,2-dihexadecanoyl-sn-glycerol 3-phosphate  (cytosol)

275. diacylglycerol kinase (n-C16:1), EC 2.7.1.107
   ATP + 1,2-Diacyl-sn-glycerol dihexadec-9-enoyl -> ADP + 1,2-dihexadec-9-enoyl-sn-glycerol 3-phosphate  (cytosol)

276. diacylglycerol kinase (n-C18:0), EC 2.7.1.107
   ATP + 1,2-Diacyl-sn-glycerol dioctadecanoyl -> ADP + 1,2-dioctadecanoyl-sn-glycerol 3-phosphate  (cytosol)

277. diacylglycerol kinase (n-C18:1), EC 2.7.1.107
   ATP + 1,2-Diacyl-sn-glycerol dioctadec-11-enoyl -> ADP + 1,2-dioctadec-11-enoyl-sn-glycerol 3-phosphate  (cytosol)

278. fatty-acid-CoA ligase (decanoate transport via vectoral Co-A coupling), EC 6.2.1.3
   ATP + CoA + H+ + Decanoate -> PPi + AMP + Decanoyl-CoA  (cytosol)

279. fatty-acid-CoA ligase (hexanoate transport via vectoral Co-A coupling), EC 6.2.1.3
   ATP + CoA + H+ + Hexanoate -> PPi + AMP + Hexanoyl-CoA  (cytosol)

280. fatty-acid-CoA ligase (octanoate transport via vectoral Co-A coupling), EC 6.2.1.3
   ATP + CoA + H+ + octanoate -> PPi + AMP + Octanoyl-CoA  (cytosol)

281. heptosyltransferase IV (LPS core synthesis), EC 2.4.1.56
   ADP-L-glycero-D-manno-heptose + glucosyl-glucosyl-galactosyl-glucosyl-inner core oligosaccharide lipid A <-> ADP + core oligosaccharide lipid A  (cytosol)

282. Lysophospholipase L1 (2-acylglycerophosphoethanolamine, n-C12:0) (periplasm), EC 3.1.1.5
   H2O + 1-Acyl-sn-glycero-3-phosphoethanolamine dodecanoyl -> H+ + Glycerophosphoethanolamine + ddca  (cytosol)

283. Lysophospholipase L1 (2-acylglycerophosphoethanolamine, n-C14:0) (periplasm), EC 3.1.1.5
   H2O + 1-Acyl-sn-glycero-3-phosphoethanolamine tetradecanoyl -> H+ + Glycerophosphoethanolamine + Myristic acid  (cytosol)

284. Lysophospholipase L1 (2-acylglycerophosphoethanolamine, n-C14:1) (periplasm), EC 3.1.1.5
   H2O + 1-Acyl-sn-glycero-3-phosphoethanolamine tetradec-7-enoyl -> H+ + Glycerophosphoethanolamine + tetradecenoate  (cytosol)

285. Lysophospholipase L1 (2-acylglycerophosphoethanolamine, n-C16:0) (periplasm), EC 3.1.1.5
   H2O + 1-Acyl-sn-glycero-3-phosphoethanolamine hexadecanoyl -> H+ + Palmitate + Glycerophosphoethanolamine  (cytosol)

286. Lysophospholipase L1 (2-acylglycerophosphoethanolamine, n-C16:1) (periplasm), EC 3.1.1.5
   H2O + 1-Acyl-sn-glycero-3-phosphoethanolamine hexadec-9-enoyl -> H+ + Glycerophosphoethanolamine + hexadecenoate  (cytosol)

287. Lysophospholipase L1 (2-acylglycerophosphoethanolamine, n-C18:0) (periplasm), EC 3.1.1.5
   H2O + H+ + L-2-Lysophosphatidylethanolamine -> Glycerophosphoethanolamine + ocdca  (cytosol)

288. Lysophospholipase L1 (2-acylglycerophosphoethanolamine, n-C18:1) (periplasm), EC 3.1.1.5
   H2O + L-2-Lysophosphatidylethanolamine -> H+ + Glycerophosphoethanolamine + octadecenoate  (cytosol)

289. Lysophospholipase L1 (2-acylglycerophosphoglycerol, n-C12:0) (periplasm), EC 3.1.1.5
   H2O + 1-Acyl-sn-glycero-3-phosphoglycerol dodecanoyl -> H+ + ddca + Glycerophosphoglycerol  (cytosol)

290. Lysophospholipase L1 (2-acylglycerophosphoglycerol, n-C14:0) (periplasm), EC 3.1.1.5
   H2O + 1-Acyl-sn-glycero-3-phosphoglycerol tetradecanoyl -> H+ + Glycerophosphoglycerol + Myristic acid  (cytosol)

291. Lysophospholipase L1 (2-acylglycerophosphoglycerol, n-C14:1) (periplasm), EC 3.1.1.5
   H2O + 1-Acyl-sn-glycero-3-phosphoglycerol tetradec-7-enoyl -> H+ + Glycerophosphoglycerol + tetradecenoate  (cytosol)

292. Lysophospholipase L1 (2-acylglycerophosphoglycerol, n-C16:0) (periplasm), EC 3.1.1.5
   H2O + 1-Acyl-sn-glycero-3-phosphoglycerol hexadecanoyl -> H+ + Palmitate + Glycerophosphoglycerol  (cytosol)

293. Lysophospholipase L1 (2-acylglycerophosphoglycerol, n-C16:1) (periplasm), EC 3.1.1.5
   H2O + 1-Acyl-sn-glycero-3-phosphoglycerol hexadec-9-enoyl -> H+ + Glycerophosphoglycerol + hexadecenoate  (cytosol)

294. Lysophospholipase L1 (2-acylglycerophosphoglycerol, n-C18:0) (periplasm), EC 3.1.1.5
   H2O + 1-Acyl-sn-glycero-3-phosphoglycerol octadecanoyl -> H+ + ocdca + Glycerophosphoglycerol  (cytosol)

295. Lysophospholipase L1 (2-acylglycerophosphoglycerol, n-C18:1) (periplasm), EC 3.1.1.5
   H2O + 1-Acyl-sn-glycero-3-phosphoglycerol octadec-11-enoyl -> H+ + Glycerophosphoglycerol + octadecenoate  (cytosol)

296. Lysophospholipase L2 (2-acylglycerophosphotidate, n-C12:0), EC 3.1.1.5
   H2O + 2-dodecanoyl-sn-glycerol 3-phosphate -> H+ + Glycerol-3-phosphate + ddca  (cytosol)

297. Lysophospholipase L2 (2-acylglycerophosphotidate, n-C14:0), EC 3.1.1.5
   H2O + 2-tetradecanoyl-sn-glycerol 3-phosphate -> H+ + Glycerol-3-phosphate + Myristic acid  (cytosol)

298. Lysophospholipase L2 (2-acylglycerophosphotidate, n-C14:1), EC 3.1.1.5
   H2O + 2-tetradec-7-enoyl-sn-glycerol 3-phosphate -> H+ + Glycerol-3-phosphate + tetradecenoate  (cytosol)

299. Lysophospholipase L2 (2-acylglycerophosphotidate, n-C16:0), EC 3.1.1.5
   H2O + 2-hexadecanoyl-sn-glycerol 3-phosphate -> H+ + Glycerol-3-phosphate + Palmitate  (cytosol)

300. Lysophospholipase L2 (2-acylglycerophosphotidate, n-C16:1), EC 3.1.1.5
   H2O + 2-hexadec-9-enoyl-sn-glycerol 3-phosphate -> H+ + Glycerol-3-phosphate + hexadecenoate  (cytosol)

301. Lysophospholipase L2 (2-acylglycerophosphotidate, n-C18:0), EC 3.1.1.5
   H2O + 2-octadecanoyl-sn-glycerol 3-phosphate -> H+ + Glycerol-3-phosphate + ocdca  (cytosol)

302. Lysophospholipase L2 (2-acylglycerophosphotidate, n-C18:1), EC 3.1.1.5
   H2O + 2-octadec-11-enoyl-sn-glycerol 3-phosphate -> H+ + Glycerol-3-phosphate + octadecenoate  (cytosol)

303. Lysophospholipase L2 (2-acylglycerophosphoethanolamine, n-C12:0), EC 3.1.1.5
   H2O + 2-Acyl-sn-glycero-3-phosphoethanolamine dodecanoyl -> H+ + Glycerophosphoethanolamine + ddca  (cytosol)

304. Lysophospholipase L2 (2-acylglycerophosphoethanolamine, n-C14:0), EC 3.1.1.5
   H2O + 2-Acyl-sn-glycero-3-phosphoethanolamine tetradecanoyl -> H+ + Glycerophosphoethanolamine + Myristic acid  (cytosol)

305. Lysophospholipase L2 (2-acylglycerophosphoethanolamine, n-C14:1), EC 3.1.1.5
   H2O + 2-Acyl-sn-glycero-3-phosphoethanolamine tetradec-7-enoyl -> H+ + Glycerophosphoethanolamine + tetradecenoate  (cytosol)

306. Lysophospholipase L2 (2-acylglycerophosphoethanolamine, n-C16:0), EC 3.1.1.5
   H2O + 2-Acyl-sn-glycero-3-phosphoethanolamine (n-C16:0) -> H+ + Palmitate + Glycerophosphoethanolamine  (cytosol)

307. Lysophospholipase L2 (2-acylglycerophosphoethanolamine, n-C16:1), EC 3.1.1.5
   H2O + 2-Acyl-sn-glycero-3-phosphoethanolamine hexadec-9-enoyl -> H+ + Glycerophosphoethanolamine + hexadecenoate  (cytosol)

308. Lysophospholipase L2 (2-acylglycerophosphoethanolamine, n-C18:0), EC 3.1.1.5
   H2O + 2-Acyl-sn-glycero-3-phosphoethanolamine (n-C18:0) -> H+ + Glycerophosphoethanolamine + ocdca  (cytosol)

309. Lysophospholipase L2 (2-acylglycerophosphoethanolamine, n-C18:1), EC 3.1.1.5
   H2O + 2-Acyl-sn-glycero-3-phosphoethanolamine octadec-11-enoyl -> H+ + Glycerophosphoethanolamine + octadecenoate  (cytosol)

310. Lysophospholipase L2 (2-acylglycerophosphoglycerol, n-C12:0), EC 3.1.1.5
   H2O + 2-Acyl-sn-glycero-3-phosphoglycerol dodecanoyl -> H+ + ddca + Glycerophosphoglycerol  (cytosol)

311. Lysophospholipase L2 (2-acylglycerophosphoglycerol, n-C14:0), EC 3.1.1.5
   H2O + 2-Acyl-sn-glycero-3-phosphoglycerol tetradecanoyl -> H+ + Glycerophosphoglycerol + Myristic acid  (cytosol)

312. Lysophospholipase L2 (2-acylglycerophosphoglycerol, n-C14:1), EC 3.1.1.5
   H2O + 2-Acyl-sn-glycero-3-phosphoglycerol tetradec-7-enoyl -> H+ + Glycerophosphoglycerol + tetradecenoate  (cytosol)

313. Lysophospholipase L2 (2-acylglycerophosphoglycerol, n-C16:0), EC 3.1.1.5
   H2O + 2-Acyl-sn-glycero-3-phosphoglycerol hexadecanoyl -> H+ + Palmitate + Glycerophosphoglycerol  (cytosol)

314. Lysophospholipase L2 (2-acylglycerophosphoglycerol, n-C16:1), EC 3.1.1.5
   H2O + 2-Acyl-sn-glycero-3-phosphoglycerol hexadec-9-enoyl -> H+ + Glycerophosphoglycerol + hexadecenoate  (cytosol)

315. Lysophospholipase L2 (2-acylglycerophosphoglycerol, n-C18:0), EC 3.1.1.5
   H2O + 2-Acyl-sn-glycero-3-phosphoglycerol octadecanoyl -> H+ + ocdca + Glycerophosphoglycerol  (cytosol)

316. Lysophospholipase L2 (2-acylglycerophosphoglycerol, n-C18:1), EC 3.1.1.5
   H2O + 2-Acyl-sn-glycero-3-phosphoglycerol octadec-11-enoyl -> H+ + Glycerophosphoglycerol + octadecenoate  (cytosol)

317. Lysyl-tRNA synthetase, EC 6.1.1.6
   ATP + L-Lysine + H+ + tRNA(Lys) -> PPi + AMP + L-Lysine-tRNA (Lys)  (cytosol)

318. murein L,D-carboxypeptidase (murein5px4p) (periplasm), EC 3.4.17.13
   H2O + two disacharide linked murein units, pentapeptide crosslinked tetrapeptide (A2pm->D-ala) (middle of chain) <-> Ala-Ala + two disacharide linked murein units, tripeptide crosslinked tetrapeptide (A2pm->D-ala) (middle of chain)  (cytosol)

319. murein L,D-carboxypeptidase (murein5p5p) (periplasm), EC 3.4.17.13
   H2O + two linked disacharide pentapeptide murein units (uncrosslinked, middle of chain) <-> Ala-Ala + two linked disacharide pentapeptide and tripeptide murein units (uncrosslinked, middle of chain)  (cytosol)

320. murein L,D-carboxypeptidase (murein5px3p) (periplasm), EC 3.4.17.13
   H2O + two disacharide linked murein units, pentapeptide corsslinked tripeptide (A2pm->A2pm) (middle of chain) <-> Ala-Ala + two disacharide linked murein units, tripeptide crosslinked tripeptide (A2pm->A2pm) (middle of chain)  (cytosol)

321. 5'-nucleotidase (dIMP), EC 3.1.3.5
   H2O + dIMP -> Phosphate + H+ + Deoxyinosine  (cytosol)

322. Nucleoside triphosphate tripolyhydrolase, EC 3.1.5.1
   H2O + GTP -> H+ + Guanosine + Triphosphate  (cytosol)

323. Phosphatidylserine decarboxylase (n-C12:0), EC 4.1.1.65
   2 H+ + phosphatidylserine didodecanoyl <-> CO2 + phosphatidylethanolamine didodecanoyl  (cytosol)

324. Phosphatidylserine decarboxylase (n-C14:0), EC 4.1.1.65
   2 H+ + phosphatidylserine ditetradecanoyl <-> CO2 + phosphatidylethanolamine ditetradecanoyl  (cytosol)

325. Phosphatidylserine decarboxylase (n-C14:1), EC 4.1.1.65
   2 H+ + phosphatidylserine ditetradec-7-enoyl <-> CO2 + phosphatidylethanolamine ditetradec-7-enoyl  (cytosol)

326. Phosphatidylserine decarboxylase (n-C16:0), EC 4.1.1.65
   2 H+ + phosphatidylserine dihexadecanoyl <-> CO2 + phosphatidylethanolamine dihexadecanoyl  (cytosol)

327. Phosphatidylserine decarboxylase (n-C16:1), EC 4.1.1.65
   2 H+ + phosphatidylserine dihexadec-9-enoyl <-> CO2 + phosphatidylethanolamine dihexadec-9enoyl  (cytosol)

328. cyclopropane fatty acid synthase (Phosphatidylethanolamine, n-C16:0), EC 2.1.1.79
   2 S-Adenosyl-L-methionine + phosphatidylethanolamine dihexadec-9enoyl -> 2 S-Adenosyl-homocysteine + 3 H+ + cyclopropane phosphatidylethanolamine dihexadec-9,10-cyclo-anoyl  (cytosol)

329. Phosphatidylserine decarboxylase (n-C18:0), EC 4.1.1.65
   2 H+ + phosphatidylserine dioctadecanoyl <-> CO2 + phosphatidylethanolamine dioctadecanoyl  (cytosol)

330. Phosphatidylserine decarboxylase (n-C18:1), EC 4.1.1.65
   2 H+ + phosphatidylserine dioctadec-11-enoyl <-> CO2 + phosphatidylethanolamine dioctadec-11-enoyl  (cytosol)

331. cyclopropane fatty acid synthase (Phosphatidylethanolamine, n-C18:0), EC 2.1.1.79
   2 S-Adenosyl-L-methionine + phosphatidylethanolamine dioctadec-11-enoyl -> 2 S-Adenosyl-homocysteine + 3 H+ + cyclopropane phosphatidylethanolamine dioctadec-11,12-cyclo-anoyl  (cytosol)

332. UDP-N-acetyl-D-glucosamine pyrophosphohydrolase (periplasm), EC 3.6.1.45
   H2O + UDP-N-acetylglucosamine -> UMP + N-Acetyl-D-glucosamine1-phosphate  (cytosol)

333. UDPgalactose pyrophosphohydrolase, EC 3.6.1.45
   H2O + UDP-galactose -> UMP + D-Galactose 1-phosphate  (cytosol)

334. UDP-D-glucuronate pyrophosphohydrolase (periplasm), EC 3.6.1.45
   H2O + UDPglucuronate -> UMP + D-Glucuronate 1-phosphate  (cytosol)

335. L-sorbitol dehydrogenase (L-sorbose-producing), EC 1.1.1.14
   NADH + H+ + L-Sorbose -> NAD + D-Gulitol  (cytosol)

336. 1,4-alpha-glucan branching enzyme, EC 2.4.1.18
   Amylose <-> Glycogen  (cytosol)

337. cpd00155 phosphorylase, EC 2.4.1.1
   Phosphate + H+ + Glycogen <-> Glucose-1-phosphate + glycogen(n-1)  (cytosol)

338. glycogen phosphorylase, EC 2.4.1.1
   Phosphate + H+ + branching glycogen <-> Glucose-1-phosphate + glycogen(n-1)branch  (cytosol)

339. glycogen synthase (ADPGlc), EC 2.4.1.21
   ADPglucose + glycogen(n-1) <-> ADP + Glycogen  (cytosol)

340. 1,4-alpha-glucan branching enzyme (glycogen -> bglycogen), EC 2.4.1.18
   Glycogen <-> branching glycogen  (cytosol)

341. glutamate-5-semialdehyde dehydrogenase, EC 1.2.1.41
   NADH + L-Glutamyl 5-phosphate <-> NAD + Phosphate + L-Glutamate5-semialdehyde  (cytosol)

342. fatty-acid--CoA ligase (n-C26:0), peroxisomal, EC 6.2.1.3
   ATP + CoA + H+ + hexacosanoate -> PPi + AMP + Hexacosanoyl-CoA  (cytosol)

343. fatty-acid--CoA ligase (n-C24:0), peroxisomal, EC 6.2.1.3
   ATP + CoA + H+ + tetracosanoate -> PPi + AMP + Lignoceroyl-CoA  (cytosol)

344. fatty-acid--CoA ligase (octadecynoate), EC 6.2.1.3
   ATP + CoA + H+ + octadecynoate -> PPi + AMP + Octadecynoyl-CoA  (cytosol)

345. 4-amino-5-hydroxymethyl-2-methylpyrimidine synthetase
   AIR -> Phosphate + Glycolaldehyde + Toxopyrimidine  (cytosol)

346. alpha-amylase, EC 3.2.1.1
   Starch <-> Dextrin  (cytosol)

347. alpha-N-arabinofuranosidase, EC 3.2.1.55
   2 H2O + Arabinan <-> 3 L-Arabinose  (cytosol)

348. b-ketoacyl synthetase (Anteiso-C17:1), EC 2.3.1.41
   11 NADPH + 16 H+ + 6 Malonyl-CoA + 2-Methylbutyryl-CoA <-> 5 H2O + 11 NADP + 7 CoA + 6 CO2 + Fatty acid (Anteiso-C17:1)  (cytosol)

349. fatty-acid--CoA ligase (anteiso-C17:1), EC 6.2.1.3
   ATP + CoA + Fatty acid (Anteiso-C17:1) -> PPi + AMP + Anteiso-C17:1 CoA  (cytosol)

350. b-ketoacyl synthetase (Iso-C16:1), EC 2.3.1.41
   11 NADPH + 16 H+ + 6 Malonyl-CoA + Isobutyryl-CoA <-> 5 H2O + 11 NADP + 7 CoA + 6 CO2 + Fatty acid (Iso-C16:1)  (cytosol)

351. fatty-acid--CoA ligase (Iso-C16:1), EC 6.2.1.3
   ATP + CoA + Fatty acid (Iso-C16:1) -> PPi + AMP + Iso-C16:1 CoA  (cytosol)

352. b-ketoacyl synthetase (Iso-C17:1), EC 2.3.1.41
   11 NADPH + 16 H+ + 6 Malonyl-CoA + Isovaleryl-CoA <-> 5 H2O + 11 NADP + 7 CoA + 6 CO2 + Fatty acid (Iso-C17:1)  (cytosol)

353. fatty-acid--CoA ligase (Iso-C17:1), EC 6.2.1.3
   ATP + CoA + Fatty acid (Iso-C17:1) -> PPi + AMP + Iso-C17:1 CoA  (cytosol)

354. dCMP deaminase (CMP), EC 3.5.4.12
   H2O + CMP + H+ -> NH3 + UMP  (cytosol)

355. NAD kinase (GTP), EC 2.7.1.23
   NAD + GTP -> NADP + GDP  (cytosol)

356. NAD kinase (dGTP), EC 2.7.1.23
   NAD + dGTP -> NADP + dGDP  (cytosol)

357. NAD kinase (dTTP), EC 2.7.1.23
   NAD + TTP -> NADP + dTDP  (cytosol)

358. Phosphatidylserine decarboxylase (Ecoli), EC 4.1.1.65
   H+ + phosphatidylserine (Ecoli) -> CO2 + Phosphatidylethanolamine (Ecoli)  (cytosol)

359. isoheptadecanoyl-phosphatidylserine decarboxylase, EC 4.1.1.65
   CO2 + Diisoheptadecanoylphosphatidylethanolamine -> 2 H+ + Diisoheptadecanoylphosphatidylserine  (cytosol)

360. anteisoheptadecanoyl-phosphatidylserine decarboxylase, EC 4.1.1.65
   CO2 + Dianteisoheptadecanoylphosphatidylethanolamine -> 2 H+ + Dianteisoheptadecanoylphosphatidylserine  (cytosol)

361. isotetradecanoyl-phosphatidylserine decarboxylase, EC 4.1.1.65
   CO2 + Diisotetradecanoylphosphatidylethanolamine -> 2 H+ + Diisotetradecanoylphosphatidylserine  (cytosol)

362. isopentadecanoyl-phosphatidylserine decarboxylase, EC 4.1.1.65
   CO2 + Diisopentadecanoylphosphatidylethanolamine -> 2 H+ + Diisopentadecanoylphosphatidylserine  (cytosol)

363. anteisopentadecanoyl-phosphatidylserine decarboxylase, EC 4.1.1.65
   CO2 + Dianteisopentadecanoylphosphatidylethanolamine -> 2 H+ + Dianteisopentadecanoylphosphatidylserine  (cytosol)

364. isohexadecanoyl-phosphatidylserine decarboxylase, EC 4.1.1.65
   CO2 + Diisohexadecanoylphosphatidylethanolamine -> 2 H+ + Diisohexadecanoylphosphatidylserine  (cytosol)

365. isoheptadecanoyl-Diacylglycerol kinase, EC 2.7.1.107
   ATP + 1,2-Diisoheptadecanoyl-sn-glycerol -> ADP + 1,2-diisoheptadecanoyl-sn-glycerol 3-phosphate  (cytosol)

366. anteisoheptadecanoyl-Diacylglycerol kinase, EC 2.7.1.107
   ATP + 1,2-Dianteisoheptadecanoyl-sn-glycerol -> ADP + 1,2-dianteisoheptadecanoyl-sn-glycerol 3-phosphate  (cytosol)

367. isotetradecanoyl-Diacylglycerol kinase, EC 2.7.1.107
   ATP + 1,2-Diisotetradecanoyl-sn-glycerol -> ADP + 1,2-diisotetradecanoyl-sn-glycerol 3-phosphate  (cytosol)

368. isopentadecanoyl-Diacylglycerol kinase, EC 2.7.1.107
   ATP + 1,2-Diisopentadecanoyl-sn-glycerol -> ADP + 1,2-diisopentadecanoyl-sn-glycerol 3-phosphate  (cytosol)

369. anteisopentadecanoyl-Diacylglycerol kinase, EC 2.7.1.107
   ATP + 1,2-Dianteisopentadecanoyl-sn-glycerol -> ADP + 1,2-dianteisopentadecanoyl-sn-glycerol 3-phosphate  (cytosol)

370. isohexadecanoyl-Diacylglycerol kinase, EC 2.7.1.107
   ATP + 1,2-Diisohexadecanoyl-sn-glycerol -> ADP + 1,2-diisohexadecanoyl-sn-glycerol 3-phosphate  (cytosol)

371. S-Adenosyl-L-methionine:tRNA (guanine-N1-)-methyltransferase, EC 2.1.1.31
   S-Adenosyl-L-methionine + tRNA guanine -> S-Adenosyl-homocysteine + H+ + tRNA containing N1-methylguanine  (cytosol)

372. S-Adenosyl-L-methionine:tRNA (guanine-N7-)-methyltransferase, EC 2.1.1.33
   S-Adenosyl-L-methionine + tRNA guanine -> S-Adenosyl-homocysteine + tRNA containing N7-methylguanine  (cytosol)

373. rxn11599, EC 3.5.2.6
   H2O + Penicillin G -> H+ + Benzylpenicilloic acid  (cytosol)

374. ferrochelatase
   Fe2+ + Protoporphyrin <-> Heme + 2 H+  (cytosol)

375. adenine phosphoribosyltransferase, EC 2.4.2.7
   PPi + AICAR <-> PRPP + C04051  (cytosol)

376. 3-Hydroxybutyryl-CoA-hydratase
   H2O + Crotonyl-CoA <-> 3-Hydroxybutyryl-CoA  (cytosol)

377. 3-Hydroxybutyryl-CoA-reductase
   NAD + 3-Hydroxybutyryl-CoA <-> NADH + H+ + Acetoacetyl-CoA  (cytosol)

378. ferredoxin-NADP reductase, EC 1.18.1.2
   NADP + H+ + ferrodoxin (reduced form 4:2) <-> NADPH + ferrodoxin (oxidized form 4:2)  (cytosol)

379. proline oxidase, EC 1.5.1.2
   L-Proline + Ubiquinone-8 -> H+ + 1-Pyrroline-5-carboxylate + Ubiquinol-8  (cytosol)

380. Peptidoglycan subunit synthesis
   2 Undecaprenyl-diphospho-N-acetylmuramoyl--N-acetylglucosamine-L-ala-D-glu-meso-2-6-diaminopimeloyl-D-ala-D-ala -> 2 H+ + 2 Bactoprenyl diphosphate + two linked disacharide pentapeptide murein units (uncrosslinked, middle of chain)  (cytosol)

381. [enzyme]-S-sulfanylcysteine:tRNA-uridine sulfurtransferase(ATP-hydrolysing), EC 2.8.1.4
   ATP + tRNA uridine + C15812 <-> PPi + AMP + C15811 + tRNA containing s2U  (cytosol)

382. AMP,sulfite:(acceptor) oxidoreductase, EC 1.8.99.2
   AMP + Cytochrome c3+ + Selenite -> 2 H+ + Cytochrome c2+ + Adenylylselenate  (cytosol)

383. AMP,sulfite:(acceptor) oxidoreductase, EC 1.8.99.2
   2 Cytochrome c2+ + Adenylylselenate -> AMP + 2 Cytochrome c3+ + Selenite  (cytosol)

384. ATP:[protein]-L-tyrosine O-phosphotransferase (receptor-type), EC 2.7.10.1, 2.7.10.2, 2.7.12.1, 2.7.12.2
   ATP + Protein tyrosine -> ADP + Protein tyrosine phosphate  (cytosol)

385. Protein-tyrosine-phosphate phosphohydrolase, EC 3.1.3.48
   H2O + Protein tyrosine phosphate -> Phosphate + H+ + Protein tyrosine  (cytosol)